Organism: Raoultella ornithinolytica B6, genome GCF_000367425.1 (Gammaproteobacteria); 12 of 21 orthologous groups of one pathway present.

- SUI1, Translation initiation factor 1 (eIF-1/SUI1) (COG0023): RORB6_RS08225 (WP_004861065.1, 108 aa)
- TufA, Translation elongation factor EF-Tu, a GTPase (COG0050): RORB6_RS17660 (WP_004118409.1, 394 aa)
- Pth, Peptidyl-tRNA hydrolase (COG0193; EC 3.1.1.29): RORB6_RS03770 (WP_004863551.1, 194 aa)
  an N-acyl-L-alpha-aminoacyl-tRNA + H2O = an N-acyl-L-amino acid + a tRNA + H(+)
- PrfA, Protein chain release factor RF1 (COG0216): RORB6_RS03810 (WP_004863527.1, 360 aa)
- Efp, Translation elongation factor P (EF-P)/translation initiation factor 5A (eIF-5A) (COG0231): RORB6_RS01515 (WP_004864815.1, 190 aa), RORB6_RS16835 (WP_004856970.1, 188 aa)
- Tsf, Translation elongation factor EF-Ts (COG0264): RORB6_RS14265 (WP_015585106.1, 283 aa)
- InfC, Translation initiation factor IF-3 (COG0290): RORB6_RS04075 (WP_049267827.1, 180 aa)
- FusA, Translation elongation factor EF-G, a GTPase (COG0480): RORB6_RS02260 (WP_015583943.1, 700 aa), RORB6_RS20935 (WP_004868382.1, 704 aa)
- InfB, Translation initiation factor IF-2, a GTPase (COG0532): RORB6_RS21675 (WP_004868071.1, 894 aa)
- PrfB, Protein chain release factor PrfB (COG1186): RORB6_RS14155 (WP_004858159.1, 137 aa), RORB6_RS23055 (WP_099001586.1, 365 aa)
- SelB, Selenocysteine-specific translation elongation factor SelB (COG3276): RORB6_RS19690 (WP_015585528.1, 613 aa)
- PrfC, Peptide chain release factor RF-3 (COG4108): RORB6_RS15310 (WP_004857644.1, 529 aa)
Not found in this genome: InfA (COG0361), SUI2 (COG1093), GCD2 (COG1184), eRF1 (COG1503), GCD7 (COG1601), TIF6 (COG1976), EFB1 (COG2092), TEF1 (COG5256), GCD11 (COG5257)

Pathway or system: Translation factors.
